Organism: Deferribacteraceae bacterium V6Fe1, genome GCA_022813675.1 (Deferribacterota); 3 of 7 orthologous groups of one pathway present.

- Dut, dUTP pyrophosphatase (dUTPase) (COG0756; EC 3.6.1.23): DSN97_00585 (UOD34865.1, 144 aa)
- ThyX, Thymidylate synthase, FAD-dependent (COG1351; EC 2.1.1.148): DSN97_01485 (UOD35036.1, 242 aa)
- Tmk, Thymidylate kinase (COG0125; EC 2.7.4.9): DSN97_04100 (UOD35514.1, 210 aa)
Not found in this genome: NrdD (COG1328), Dcd (COG0717), Dut2 (COG4508), ThyA (COG0207)

Pathway or system: Thymidylate biosynthesis.
